Taurine and hypotaurine metabolism - Sphingopyxis macrogoltabida 203
KEGG pathway smaz00430
Organism: Sphingopyxis macrogoltabida 203 (Prokaryotes > Bacteria > Alphaproteobacteria > Sphingopyxis)
Genes are placed on KEGG's reference pathway by orthology. The organism may not use every step.
Class: Metabolism > Metabolism of other amino acids

Reactions:
* L-Glutamate => 2-Oxoglutarate. L-Glutamate + NAD+ + H2O <=> 2-Oxoglutarate + Ammonia + NADH + H+ (R00243, EC 1.4.1.2). Catalysed by glutamate dehydrogenase: LH19_20170.
* Taurine => 5-L-Glutamyl-taurine. (5-L-Glutamyl)-peptide + Taurine <=> Peptide + 5-L-Glutamyl-taurine (R01687, EC 2.3.2.2). Catalysed by gamma-glutamyltranspeptidase / glutathione hydrolase: LH19_03410, LH19_17065, LH19_17085, LH19_18615, LH19_10915, LH19_10940, LH19_16080.
* L-Alanine <=> Pyruvate. L-Alanine + NAD+ + H2O <=> Pyruvate + Ammonia + NADH + H+ (R00396, EC 1.4.1.1). Catalysed by alanine dehydrogenase: LH19_17930, LH19_19860.
